Organism: Fusarium sarcochroum. Proteins placed by automatic annotation (unreviewed entries).

Sub-pathway: protein N(6)-(lipoyl)lysine from octanoyl-[acyl-carrier-protein]
Step 2 of 2: lipoyl synthase (EC 2.8.1.8). Genes: FSARC_5551 (A0A8H4TZ80)
  [[Fe-S] cluster scaffold protein carrying a second [4Fe-4S](2+) cluster] + N(6)-octanoyl-L-lysyl-[protein] + 2 oxidized [2Fe-2S]-[ferredoxin] + 2 S-adenosyl-L-methionine + 4 H(+) = [[Fe-S] cluster scaffold protein] + N(6)-[(R)-dihydrolipoyl]-L-lysyl-[protein] + 4 Fe(3+) + 2 hydrogen sulfide + 2 5'-deoxyadenosine + 2 L-methionine + 2 reduced [2Fe-2S]-[ferredoxin] [RHEA:16585]

Pathway: protein lipoylation via endogenous pathway (protein modification) in Fusarium sarcochroum.
